Cell cycle organisation > mitosis and meiosis > sister chromatid separation
Utricularia gibba, MapMan bin assignment (PLAZA 5.0)

Identifier: 13.3.4
Parent bin: Cell cycle organisation > mitosis and meiosis
Child terms with annotated genes: Cell cycle organisation > mitosis and meiosis > sister chromatid separation > cohesin regulator complex (6); Cell cycle organisation > mitosis and meiosis > sister chromatid separation > cohesin loading (2); Cell cycle organisation > mitosis and meiosis > sister chromatid separation > cohesin establishment (6); Cell cycle organisation > mitosis and meiosis > sister chromatid separation > cohesin dissociation (5); Cell cycle organisation > mitosis and meiosis > sister chromatid separation > spindle assembly checkpoint machinery (9)

Cell cycle organisation > mitosis and meiosis > sister chromatid separation > cohesin regulator complex (6):
- unitig_37.g12599
- unitig_46.g18609
- unitig_22.g5252
- unitig_8.g3409
- unitig_27.g25129
- unitig_0.g376

Cell cycle organisation > mitosis and meiosis > sister chromatid separation > cohesin loading (2):
unitig_21.g20949, unitig_8.g3682

Cell cycle organisation > mitosis and meiosis > sister chromatid separation > cohesin establishment (6):
unitig_26.g10109 unitig_26.g9404 unitig_32.g10892 unitig_748.g8261 unitig_21.g20239 unitig_26.g9369

Cell cycle organisation > mitosis and meiosis > sister chromatid separation > cohesin dissociation (5):
- unitig_26.g9017
- unitig_26.g9018
- unitig_578.g16651
- unitig_8.g3667
- unitig_26.g9461

Cell cycle organisation > mitosis and meiosis > sister chromatid separation > spindle assembly checkpoint machinery (9):
- unitig_0.g2123
- unitig_26.g10135
- unitig_26.g9432
- unitig_26.g9911
- unitig_37.g11904
- unitig_747.g21486
- unitig_8.g3141
- unitig_8.g4550
- unitig_85.g27224
